Pyruvate fermentation in Tolypothrix bouteillei VB521301

Class: Fermentation. Proteins placed by automatic annotation (unreviewed entries).

Sub-pathway: formate from pyruvate
Step 1 of 1: formate C-acetyltransferase (EC 2.3.1.54). Genes: pflB (DA73_0400037640, A0A0C1NH32)
  formate + acetyl-CoA = pyruvate + CoA [RHEA:11844]
